A KEGG organism pathway
Organism: Pengzhenrongella sicca (Prokaryotes > Bacteria > Actinomycetota > Pengzhenrongella)
The steps and any description are KEGG's general ones. This genome's genes are matched to them by orthology.

## Interactions and regulation (reference wiring, genes placed by orthology)
  Key: -> activation, -| inhibition, => induced expression, =| repressed expression, --- binding, -+- dissociation, ..> indirect effect, -/- lost interaction, ... state change.
  ptsP -> J4E96_06220 [ptsH]/J4E96_12155 [ptsH] (phosphorylation)
  J4E96_06220 [ptsH]/J4E96_12155 [ptsH] -> J4E96_05525 [crr]; J4E96_05505 [nagE]; J4E96_05890 [scrA]; J4E96_12170 [bglF]; J4E96_02505 [cmtB]/J4E96_02520 [cmtB]/J4E96_02510 [mtlA] (phosphorylation)
  J4E96_05525 [crr] is linked to D-Glucose 6-phosphate (relation type not given)
  J4E96_05505 [nagE] is linked to N-Acetyl-D-glucosamine 6-phosphate (relation type not given)
  J4E96_05525 [crr] is linked to Maltose 6'-phosphate/D-Glucose 6-phosphate (relation type not given)
  J4E96_12170 [bglF] is linked to Arbutin 6-phosphate/Salicin 6-phosphate (relation type not given)
  J4E96_05890 [scrA] is linked to Sucrose 6-phosphate (relation type not given)
  J4E96_05525 [crr] is linked to Arbutin 6-phosphate/Salicin 6-phosphate/6-Phospho-beta-D-glucosyl-(1,4)-D-glucose (relation type not given)
  J4E96_05525 [crr] is linked to N-Acetylmuramic acid 6-phosphate (relation type not given)
  J4E96_05525 [crr] is linked to alpha,alpha'-Trehalose 6-phosphate (relation type not given)
  J4E96_02505 [cmtB]/J4E96_02520 [cmtB]/J4E96_02510 [mtlA] is linked to D-Mannitol 1-phosphate (relation type not given)
  J4E96_06220 [ptsH]/J4E96_12155 [ptsH] -> J4E96_06210 [fruA] (phosphorylation)
  D-Glucose is linked to J4E96_05525 [crr] (relation type not given)
  J4E96_06205 [fruK] is linked to beta-D-Fructose 1,6-bisphosphate (relation type not given)
  N-Acetyl-D-glucosamine is linked to J4E96_05505 [nagE] (relation type not given)
  Maltose/D-Glucose is linked to J4E96_05525 [crr] (relation type not given)
  Sucrose is linked to J4E96_05890 [scrA] (relation type not given)
  Arbutin/Salicin is linked to J4E96_12170 [bglF] (relation type not given)
  Arbutin/Salicin/Cellobiose is linked to J4E96_05525 [crr] (relation type not given)
  alpha,alpha-Trehalose is linked to J4E96_05525 [crr] (relation type not given)
  N-Acetylmuramate is linked to J4E96_05525 [crr] (relation type not given)
  Mannitol is linked to J4E96_02505 [cmtB]/J4E96_02520 [cmtB]/J4E96_02510 [mtlA] (relation type not given)

## Genes
  ptsP (J4E96_06215): phosphoenolpyruvate--protein phosphotransferase [K08483; EC 2.7.3.9]
  ptsP (J4E96_12160): phosphoenolpyruvate--protein phosphotransferase [K08483; EC 2.7.3.9]
  J4E96_06220: HPr family phosphocarrier protein [K02784]
  J4E96_12155: HPr family phosphocarrier protein [K02784]
  J4E96_05525: PTS glucose transporter subunit IIA [K02777; EC 2.7.1.-]
  J4E96_05505: PTS transporter subunit EIIC [K02804; EC 2.7.1.193]
  J4E96_05890: PTS transporter subunit EIIC [K02810; EC 2.7.1.211]
  J4E96_12170: PTS glucose transporter subunit IIA [K02757; EC 2.7.1.-]
  J4E96_02505: PTS sugar transporter subunit IIA [K02798; EC 2.7.1.197]
  J4E96_02520: PTS sugar transporter subunit IIA [K02798; EC 2.7.1.197]
  J4E96_02510: PTS mannitol transporter subunit IICB [K02800; EC 2.7.1.197]
  J4E96_06210: PTS sugar transporter subunit IIA [K02770; EC 2.7.1.202]
  J4E96_06205: 1-phosphofructokinase family hexose kinase [K00882; EC 2.7.1.56]

The pathway described above: Phosphotransferase system (PTS) - Pengzhenrongella sicca
KEGG pathway psic02060
Class: Environmental Information Processing > Membrane transport
